Pyrimidine biosynthesis in Aureibaculum algae 10Alg 115

Genome GCF_006065315.1 (Bacteroidota); 9 of 10 orthologous groups present.

- PyrB, Asparta (COG0540; Hte carbamoyltransferase, catalytic subunit): FF125_RS06545 (WP_138949009.1, 309 aa)
- AllB, Dihydroorotase (COG0044; EC 3.5.2.3): FF125_RS13205 (WP_138950208.1, 418 aa), FF125_RS21605 (WP_138952267.1, 447 aa)
- PyrD, Dihydroorotate dehydrogenase (COG0167; EC 1.3.5.2): FF125_RS07965 (WP_138949264.1, 338 aa)
- PyrE, Orotate phosphoribosyltransferase (COG0461; EC 2.4.2.10): FF125_RS05945 (WP_138948911.1, 213 aa)
- PyrF, Orotidine-5'-phosphate decarboxylase (COG0284; EC 4.1.1.23): FF125_RS19735 (WP_138951666.1, 272 aa)
- Adk, Adenylate kinase (COG0563; EC 2.7.4.3): FF125_RS20250 (WP_138951842.1, 370 aa)
- PyrH, Uridylate kinase (COG0528; EC 2.7.4.22): FF125_RS01540 (WP_138948133.1, 237 aa)
- Ndk, Nucleoside diphosphate kinase (COG0105; EC 2.7.4.6): FF125_RS07560 (WP_138949192.1, 139 aa)
- PyrG, CTP synthase (UTP-ammonia lyase) (COG0504; EC 6.3.4.2): FF125_RS16435 (WP_138950806.1, 535 aa)
Not found in this genome: PyrC (COG0418)
